KBase model GCF_001314225.1: Glycerophospholipid metabolism
Organism: Microbacterium sp. No. 7
71 reactions and 11 genes.
The model file names no subsystems; reactions are grouped by the subsystem or pathway that their identifiers have in BiGG, VMH, KEGG or MetaCyc, so a group may be only a fragment of its pathway.

1. Lysophospholipase L1 (2-acylglycerophosphoethanolamine, n-C16:1) (periplasm) (rxn08807_c0), EC 3.1.1.5
   H2O + 1-Acyl-sn-glycero-3-phosphoethanolamine hexadec-9-enoyl ⇌ H+ + Glycerophosphoethanolamine + hexadecenoate  (cytosol)
   Genes: AOA12_RS16560 and AOA12_RS02920 and AOA12_RS18420

2. Lysophospholipase L2 (2-acylglycerophosphoethanolamine, n-C12:0) (rxn08838_c0), EC 3.1.1.5
   H2O + 2-Acyl-sn-glycero-3-phosphoethanolamine dodecanoyl ⇌ H+ + Glycerophosphoethanolamine + ddca  (cytosol)
   Genes: AOA12_RS16560 and AOA12_RS02920 and AOA12_RS18420

3. Lysophospholipase L1 (2-acylglycerophosphoethanolamine, n-C18:1) (periplasm) (rxn08809_c0), EC 3.1.1.5
   H2O + L-2-Lysophosphatidylethanolamine ⇌ H+ + Glycerophosphoethanolamine + octadecenoate  (cytosol)
   Genes: AOA12_RS16560 and AOA12_RS02920 and AOA12_RS18420

4. Lysophospholipase L2 (2-acylglycerophosphoethanolamine, n-C16:0) (rxn08841_c0), EC 3.1.1.5
   H2O + 2-Acyl-sn-glycero-3-phosphoethanolamine (n-C16:0) ⇌ H+ + Palmitate + Glycerophosphoethanolamine  (cytosol)
   Genes: AOA12_RS16560 and AOA12_RS02920 and AOA12_RS18420

5. Lysophospholipase L1 (2-acylglycerophosphotidate, n-C16:0) (periplasm) (rxn08799_c0), EC 3.1.1.5
   H2O + 1-hexadecanoyl-sn-glycerol 3-phosphate ⇌ 2 H+ + Glycerol-3-phosphate + Palmitate  (cytosol)
   Genes: AOA12_RS16560 and AOA12_RS02920 and AOA12_RS18420

6. Lysophospholipase L2 (2-acylglycerophosphotidate, n-C12:0) (rxn08817_c0), EC 3.1.1.5
   H2O + 2-dodecanoyl-sn-glycerol 3-phosphate ⇌ 2 H+ + Glycerol-3-phosphate + ddca  (cytosol)
   Genes: AOA12_RS16560 and AOA12_RS02920 and AOA12_RS18420

7. Lysophospholipase L1 (2-acylglycerophosphotidate, n-C12:0) (periplasm) (rxn08796_c0), EC 3.1.1.5
   H2O + 1-dodecanoyl-sn-glycerol 3-phosphate ⇌ H+ + Glycerol-3-phosphate + ddca  (cytosol)
   Genes: AOA12_RS16560 and AOA12_RS02920 and AOA12_RS18420

8. Lysophospholipase L2 (2-acylglycerophosphotidate, n-C18:1) (rxn08823_c0), EC 3.1.1.5
   H2O + 2-octadec-11-enoyl-sn-glycerol 3-phosphate ⇌ 2 H+ + Glycerol-3-phosphate + octadecenoate  (cytosol)
   Genes: AOA12_RS16560 and AOA12_RS02920 and AOA12_RS18420

9. Lysophospholipase L1 (2-acylglycerophosphotidate, n-C18:1) (periplasm) (rxn08802_c0), EC 3.1.1.5
   H2O + 1-octadec-11-enoyl-sn-glycerol 3-phosphate ⇌ 2 H+ + Glycerol-3-phosphate + octadecenoate  (cytosol)
   Genes: AOA12_RS16560 and AOA12_RS02920 and AOA12_RS18420

10. sn-Glycerol-3-phosphate:NADP+ 2-oxidoreductase (rxn00612_c0), EC 1.1.1.94
   NADP + Glycerol-3-phosphate ⇌ NADPH + H+ + Glycerone-phosphate  (cytosol)
   Genes: AOA12_RS09255

11. sn-Glycerol-3-phosphate:NAD+ 2-oxidoreductase (rxn00611_c0), EC 1.1.1.8, 1.1.1.94
   NAD + Glycerol-3-phosphate ⇌ NADH + H+ + Glycerone-phosphate  (cytosol)
   Genes: AOA12_RS09255

12. Phosphatidylglycerol synthase (n-C16:0) (rxn09111_c0), EC 2.7.8.5
   Glycerol-3-phosphate + CDP-1,2-dihexadecanoylglycerol ⇌ CMP + Phosphatidylglycerophosphate dihexadecanoyl  (cytosol)
   Genes: AOA12_RS14300

13. Phosphatidylglycerol synthase (n-C18:1) (rxn09114_c0), EC 2.7.8.5
   Glycerol-3-phosphate + CDP-1,2-dioctadec-11-enoylglycerol ⇌ CMP + Phosphatidylglycerophosphate dioctadec-11-enoyl  (cytosol)
   Genes: AOA12_RS14300

14. Lysophospholipase L2 (2-acylglycerophosphotidate, n-C18:0) (rxn08822_c0), EC 3.1.1.5
   H2O + 2-octadecanoyl-sn-glycerol 3-phosphate ⇌ 2 H+ + Glycerol-3-phosphate + ocdca  (cytosol)
   Genes: AOA12_RS16560 and AOA12_RS02920 and AOA12_RS18420

15. Lysophospholipase L1 (2-acylglycerophosphotidate, n-C18:0) (periplasm) (rxn08801_c0), EC 3.1.1.5
   H2O + 1-octadecanoyl-sn-glycerol 3-phosphate ⇌ H+ + Glycerol-3-phosphate + ocdca  (cytosol)
   Genes: AOA12_RS16560 and AOA12_RS02920 and AOA12_RS18420

16. Lysophospholipase L2 (2-acylglycerophosphotidate, n-C16:1) (rxn08821_c0), EC 3.1.1.5
   H2O + 2-hexadec-9-enoyl-sn-glycerol 3-phosphate ⇌ 2 H+ + Glycerol-3-phosphate + hexadecenoate  (cytosol)
   Genes: AOA12_RS16560 and AOA12_RS02920 and AOA12_RS18420

17. Phosphatidylglycerol synthase (n-C18:0) (rxn09113_c0), EC 2.7.8.5
   Glycerol-3-phosphate + CDP-1,2-dioctadecanoylglycerol ⇌ CMP + Phosphatidylglycerophosphate dioctadecanoyl  (cytosol)
   Genes: AOA12_RS14300

18. phosphatidylglycerol phosphate phosphatase (n-C18:0) (rxn09106_c0), EC 3.1.3.27
   H2O + Phosphatidylglycerophosphate dioctadecanoyl → Phosphate + H+ + Phosphatidylglycerol dioctadecanoyl  (cytosol)

19. Lysophospholipase L2 (2-acylglycerophosphotidate, n-C16:0) (rxn08820_c0), EC 3.1.1.5
   H2O + 2-hexadecanoyl-sn-glycerol 3-phosphate ⇌ 2 H+ + Glycerol-3-phosphate + Palmitate  (cytosol)
   Genes: AOA12_RS16560 and AOA12_RS02920 and AOA12_RS18420

20. Phosphatidylglycerol synthase (n-C14:1) (rxn09110_c0), EC 2.7.8.5
   Glycerol-3-phosphate + CDP-1,2-ditetradec-7-enoylglycerol ⇌ CMP + Phosphatidylglycerophosphate ditetradec-7-enoyl  (cytosol)
   Genes: AOA12_RS14300

21. Lysophospholipase L2 (2-acylglycerophosphotidate, n-C14:0) (rxn08818_c0), EC 3.1.1.5
   H2O + 2-tetradecanoyl-sn-glycerol 3-phosphate ⇌ 2 H+ + Glycerol-3-phosphate + Myristic acid  (cytosol)
   Genes: AOA12_RS16560 and AOA12_RS02920 and AOA12_RS18420

22. Phosphatidylglycerol synthase (n-C14:0) (rxn09109_c0), EC 2.7.8.5
   Glycerol-3-phosphate + CDP-1,2-ditetradecanoylglycerol ⇌ CMP + Phosphatidylglycerophosphate ditetradecanoyl  (cytosol)
   Genes: AOA12_RS14300

23. Lysophospholipase L1 (2-acylglycerophosphotidate, n-C16:1) (periplasm) (rxn08800_c0), EC 3.1.1.5
   H2O + 1-hexadec-9-enoyl-sn-glycerol 3-phosphate ⇌ 2 H+ + Glycerol-3-phosphate + hexadecenoate  (cytosol)
   Genes: AOA12_RS16560 and AOA12_RS02920 and AOA12_RS18420

24. Lysophospholipase L1 (2-acylglycerophosphotidate, n-C14:0) (periplasm) (rxn08797_c0), EC 3.1.1.5
   H2O + 1-tetradecanoyl-sn-glycerol 3-phosphate ⇌ H+ + Glycerol-3-phosphate + Myristic acid  (cytosol)
   Genes: AOA12_RS16560 and AOA12_RS02920 and AOA12_RS18420

25. Phosphatidylglycerol synthase (n-C12:0) (rxn09108_c0), EC 2.7.8.5
   Glycerol-3-phosphate + CDP-1,2-didodecanoylglycerol ⇌ CMP + Phosphatidylglycerophosphate didodecanoyl  (cytosol)
   Genes: AOA12_RS14300

26. Phosphatidylglycerol synthase (n-C16:1) (rxn09112_c0), EC 2.7.8.5
   Glycerol-3-phosphate + CDP-1,2-dihexadec-9-enoylglycerol ⇌ CMP + Phosphatidylglycerophosphate dihexadec-9-enoyl  (cytosol)
   Genes: AOA12_RS14300

27. Lysophospholipase L2 (2-acylglycerophosphoethanolamine, n-C14:0) (rxn08839_c0), EC 3.1.1.5
   H2O + 2-Acyl-sn-glycero-3-phosphoethanolamine tetradecanoyl ⇌ H+ + Glycerophosphoethanolamine + Myristic acid  (cytosol)
   Genes: AOA12_RS16560 and AOA12_RS02920 and AOA12_RS18420

28. Lysophospholipase L2 (2-acylglycerophosphoethanolamine, n-C18:1) (rxn08844_c0), EC 3.1.1.5
   H2O + 2-Acyl-sn-glycero-3-phosphoethanolamine octadec-11-enoyl ⇌ H+ + Glycerophosphoethanolamine + octadecenoate  (cytosol)
   Genes: AOA12_RS16560 and AOA12_RS02920 and AOA12_RS18420

29. Lysophospholipase L2 (2-acylglycerophosphoethanolamine, n-C18:0) (rxn08843_c0), EC 3.1.1.5
   H2O + 2-Acyl-sn-glycero-3-phosphoethanolamine (n-C18:0) ⇌ H+ + Glycerophosphoethanolamine + ocdca  (cytosol)
   Genes: AOA12_RS16560 and AOA12_RS02920 and AOA12_RS18420

30. Lysophospholipase L1 (2-acylglycerophosphoethanolamine, n-C14:0) (periplasm) (rxn08804_c0), EC 3.1.1.5
   H2O + 1-Acyl-sn-glycero-3-phosphoethanolamine tetradecanoyl ⇌ H+ + Glycerophosphoethanolamine + Myristic acid  (cytosol)
   Genes: AOA12_RS16560 and AOA12_RS02920 and AOA12_RS18420

31. Lysophospholipase L1 (2-acylglycerophosphoethanolamine, n-C12:0) (periplasm) (rxn08803_c0), EC 3.1.1.5
   H2O + 1-Acyl-sn-glycero-3-phosphoethanolamine dodecanoyl ⇌ H+ + Glycerophosphoethanolamine + ddca  (cytosol)
   Genes: AOA12_RS16560 and AOA12_RS02920 and AOA12_RS18420

32. sn-Glycero-3-phosphoethanolamine glycerophosphohydrolase (rxn01073_c0), EC 3.1.4.2, 3.1.4.46
   H2O + Glycerophosphoethanolamine → H+ + Glycerol-3-phosphate + Aminoethanol  (cytosol)
   Genes: AOA12_RS09830 and AOA12_RS04100

33. Lysophospholipase L1 (2-acylglycerophosphoethanolamine, n-C16:0) (periplasm) (rxn08806_c0), EC 3.1.1.5
   H2O + 1-Acyl-sn-glycero-3-phosphoethanolamine hexadecanoyl ⇌ H+ + Palmitate + Glycerophosphoethanolamine  (cytosol)
   Genes: AOA12_RS16560 and AOA12_RS02920 and AOA12_RS18420

34. Lysophospholipase L1 (2-acylglycerophosphoglycerol, n-C16:0) (periplasm) (rxn08813_c0), EC 3.1.1.5
   H2O + 1-Acyl-sn-glycero-3-phosphoglycerol hexadecanoyl ⇌ H+ + Palmitate + Glycerophosphoglycerol  (cytosol)
   Genes: AOA12_RS16560 and AOA12_RS02920 and AOA12_RS18420

35. Lysophospholipase L2 (2-acylglycerophosphoglycerol, n-C16:0) (rxn08848_c0), EC 3.1.1.5
   H2O + 2-Acyl-sn-glycero-3-phosphoglycerol hexadecanoyl ⇌ H+ + Palmitate + Glycerophosphoglycerol  (cytosol)
   Genes: AOA12_RS16560 and AOA12_RS02920 and AOA12_RS18420

36. Glycerophosphodiester phosphodiesterase (Glycerophosphoglycerol) (rxn08669_c0), EC 3.1.4.46
   H2O + Glycerophosphoglycerol → H+ + Glycerol-3-phosphate + Glycerol  (cytosol)
   Genes: AOA12_RS09830 and AOA12_RS04100

37. Lysophospholipase L1 (2-acylglycerophosphoglycerol, n-C16:1) (periplasm) (rxn08814_c0), EC 3.1.1.5
   H2O + 1-Acyl-sn-glycero-3-phosphoglycerol hexadec-9-enoyl ⇌ H+ + Glycerophosphoglycerol + hexadecenoate  (cytosol)
   Genes: AOA12_RS16560 and AOA12_RS02920 and AOA12_RS18420

38. Lysophospholipase L2 (2-acylglycerophosphoglycerol, n-C12:0) (rxn08845_c0), EC 3.1.1.5
   H2O + 2-Acyl-sn-glycero-3-phosphoglycerol dodecanoyl ⇌ H+ + ddca + Glycerophosphoglycerol  (cytosol)
   Genes: AOA12_RS16560 and AOA12_RS02920 and AOA12_RS18420

39. Lysophospholipase L1 (2-acylglycerophosphoglycerol, n-C12:0) (periplasm) (rxn08810_c0), EC 3.1.1.5
   H2O + 1-Acyl-sn-glycero-3-phosphoglycerol dodecanoyl ⇌ H+ + ddca + Glycerophosphoglycerol  (cytosol)
   Genes: AOA12_RS16560 and AOA12_RS02920 and AOA12_RS18420

40. Lysophospholipase L1 (2-acylglycerophosphoglycerol, n-C18:0) (periplasm) (rxn08815_c0), EC 3.1.1.5
   H2O + 1-Acyl-sn-glycero-3-phosphoglycerol octadecanoyl ⇌ H+ + ocdca + Glycerophosphoglycerol  (cytosol)
   Genes: AOA12_RS16560 and AOA12_RS02920 and AOA12_RS18420

41. Lysophospholipase L2 (2-acylglycerophosphoglycerol, n-C18:0) (rxn08850_c0), EC 3.1.1.5
   H2O + 2-Acyl-sn-glycero-3-phosphoglycerol octadecanoyl ⇌ H+ + ocdca + Glycerophosphoglycerol  (cytosol)
   Genes: AOA12_RS16560 and AOA12_RS02920 and AOA12_RS18420

42. Lysophospholipase L1 (2-acylglycerophosphoglycerol, n-C14:1) (periplasm) (rxn08812_c0), EC 3.1.1.5
   H2O + 1-Acyl-sn-glycero-3-phosphoglycerol tetradec-7-enoyl ⇌ H+ + Glycerophosphoglycerol + tetradecenoate  (cytosol)
   Genes: AOA12_RS16560 and AOA12_RS02920 and AOA12_RS18420

43. Lysophospholipase L2 (2-acylglycerophosphoglycerol, n-C14:0) (rxn08846_c0), EC 3.1.1.5
   H2O + 2-Acyl-sn-glycero-3-phosphoglycerol tetradecanoyl ⇌ H+ + Glycerophosphoglycerol + Myristic acid  (cytosol)
   Genes: AOA12_RS16560 and AOA12_RS02920 and AOA12_RS18420

44. Lysophospholipase L2 (2-acylglycerophosphoglycerol, n-C18:1) (rxn08851_c0), EC 3.1.1.5
   H2O + 2-Acyl-sn-glycero-3-phosphoglycerol octadec-11-enoyl ⇌ H+ + Glycerophosphoglycerol + octadecenoate  (cytosol)
   Genes: AOA12_RS16560 and AOA12_RS02920 and AOA12_RS18420

45. Lysophospholipase L1 (2-acylglycerophosphoglycerol, n-C14:0) (periplasm) (rxn08811_c0), EC 3.1.1.5
   H2O + 1-Acyl-sn-glycero-3-phosphoglycerol tetradecanoyl ⇌ H+ + Glycerophosphoglycerol + Myristic acid  (cytosol)
   Genes: AOA12_RS16560 and AOA12_RS02920 and AOA12_RS18420

46. Lysophospholipase L1 (2-acylglycerophosphoglycerol, n-C18:1) (periplasm) (rxn08816_c0), EC 3.1.1.5
   H2O + 1-Acyl-sn-glycero-3-phosphoglycerol octadec-11-enoyl ⇌ H+ + Glycerophosphoglycerol + octadecenoate  (cytosol)
   Genes: AOA12_RS16560 and AOA12_RS02920 and AOA12_RS18420

47. Lysophospholipase L2 (2-acylglycerophosphoglycerol, n-C16:1) (rxn08849_c0), EC 3.1.1.5
   H2O + 2-Acyl-sn-glycero-3-phosphoglycerol hexadec-9-enoyl ⇌ H+ + Glycerophosphoglycerol + hexadecenoate  (cytosol)
   Genes: AOA12_RS16560 and AOA12_RS02920 and AOA12_RS18420

48. Lysophospholipase L2 (2-acylglycerophosphoethanolamine, n-C16:1) (rxn08842_c0), EC 3.1.1.5
   H2O + 2-Acyl-sn-glycero-3-phosphoethanolamine hexadec-9-enoyl ⇌ H+ + Glycerophosphoethanolamine + hexadecenoate  (cytosol)
   Genes: AOA12_RS16560 and AOA12_RS02920 and AOA12_RS18420

49. Lysophospholipase L1 (2-acylglycerophosphoethanolamine, n-C14:1) (periplasm) (rxn08805_c0), EC 3.1.1.5
   H2O + 1-Acyl-sn-glycero-3-phosphoethanolamine tetradec-7-enoyl ⇌ H+ + Glycerophosphoethanolamine + tetradecenoate  (cytosol)
   Genes: AOA12_RS16560 and AOA12_RS02920 and AOA12_RS18420

50. 1-tetradecanoyl-sn-glycerol 3-phosphate O-acyltransferase (n-C14:0) (rxn08084_c0), EC 2.3.1.51
   H+ + Myristoyl-ACP + 1-tetradecanoyl-sn-glycerol 3-phosphate → ACP + 1,2-ditetradecanoyl-sn-glycerol 3-phosphate  (cytosol)
   Genes: AOA12_RS14860 and AOA12_RS09250 and AOA12_RS13090

51. CDP-diacylglycerol synthetase (n-C14:0) (rxn08307_c0), EC 2.7.7.41
   CTP + 1,2-ditetradecanoyl-sn-glycerol 3-phosphate ⇌ PPi + H+ + CDP-1,2-ditetradecanoylglycerol  (cytosol)
   Genes: AOA12_RS10265

52. 1-tetradecanoyl-sn-glycerol 3-phosphate O-acyltransferase (n-C12:0) (rxn08083_c0), EC 2.3.1.51
   H+ + Dodecanoyl-ACP + 1-dodecanoyl-sn-glycerol 3-phosphate → ACP + 1,2-didodecanoyl-sn-glycerol 3-phosphate  (cytosol)
   Genes: AOA12_RS14860 and AOA12_RS09250 and AOA12_RS13090

53. CDP-diacylglycerol synthetase (n-C12:0) (rxn08306_c0), EC 2.7.7.41
   CTP + 1,2-didodecanoyl-sn-glycerol 3-phosphate ⇌ PPi + H+ + CDP-1,2-didodecanoylglycerol  (cytosol)
   Genes: AOA12_RS10265

54. sn-Glycero-3-phosphocholine glycerophosphohydrolase (rxn00758_c0), EC 3.1.4.2, 3.1.4.46
   H2O + Glycerophosphocholine → H+ + Glycerol-3-phosphate + Choline  (cytosol)
   Genes: AOA12_RS09830 and AOA12_RS04100

55. 1-hexadecanoyl-sn-glycerol 3-phosphate O-acyltransferase (n-C16:0) (rxn08086_c0), EC 2.3.1.51
   H+ + Palmitoyl-ACP + 1-hexadecanoyl-sn-glycerol 3-phosphate → ACP + 1,2-dihexadecanoyl-sn-glycerol 3-phosphate  (cytosol)
   Genes: AOA12_RS14860 and AOA12_RS09250 and AOA12_RS13090

56. CDP-diacylglycerol synthetase (n-C16:0) (rxn08309_c0), EC 2.7.7.41
   CTP + 1,2-dihexadecanoyl-sn-glycerol 3-phosphate ⇌ PPi + H+ + CDP-1,2-dihexadecanoylglycerol  (cytosol)
   Genes: AOA12_RS10265

57. Lysophospholipase L1 (2-acylglycerophosphotidate, n-C14:1) (periplasm) (rxn08798_c0), EC 3.1.1.5
   H2O + 1-tetradec-7-enoyl-sn-glycerol 3-phosphate → 2 H+ + Glycerol-3-phosphate + tetradecenoate  (cytosol)
   Genes: AOA12_RS16560 and AOA12_RS02920 and AOA12_RS18420

58. 1-tetradec-7-enoyl-sn-glycerol 3-phosphate O-acyltransferase (n-C14:1) (rxn08085_c0), EC 2.3.1.51
   H+ + Tetradecenoyl-ACP + 1-tetradec-7-enoyl-sn-glycerol 3-phosphate → ACP + 1,2-ditetradec-7-enoyl-sn-glycerol 3-phosphate  (cytosol)
   Genes: AOA12_RS14860 and AOA12_RS09250 and AOA12_RS13090

59. CDP-diacylglycerol synthetase (n-C14:1) (rxn08308_c0), EC 2.7.7.41
   CTP + 1,2-ditetradec-7-enoyl-sn-glycerol 3-phosphate ⇌ PPi + H+ + CDP-1,2-ditetradec-7-enoylglycerol  (cytosol)
   Genes: AOA12_RS10265

60. Lysophospholipase L2 (2-acylglycerophosphoglycerol, n-C14:1) (rxn08847_c0), EC 3.1.1.5
   H2O + 2-Acyl-sn-glycero-3-phosphoglycerol tetradec-7-enoyl → H+ + Glycerophosphoglycerol + tetradecenoate  (cytosol)
   Genes: AOA12_RS16560 and AOA12_RS02920 and AOA12_RS18420

61. 1-octadec-7-enoyl-sn-glycerol 3-phosphate O-acyltransferase (n-C18:1) (rxn08089_c0), EC 2.3.1.51
   H+ + Octadecenoyl-ACP + 1-octadec-11-enoyl-sn-glycerol 3-phosphate → ACP + 1,2-dioctadec-11-enoyl-sn-glycerol 3-phosphate  (cytosol)
   Genes: AOA12_RS14860 and AOA12_RS09250 and AOA12_RS13090

62. CDP-diacylglycerol synthetase (n-C18:1) (rxn08312_c0), EC 2.7.7.41
   CTP + 1,2-dioctadec-11-enoyl-sn-glycerol 3-phosphate ⇌ PPi + H+ + CDP-1,2-dioctadec-11-enoylglycerol  (cytosol)
   Genes: AOA12_RS10265

63. Lysophospholipase L2 (2-acylglycerophosphoethanolamine, n-C14:1) (rxn08840_c0), EC 3.1.1.5
   H2O + 2-Acyl-sn-glycero-3-phosphoethanolamine tetradec-7-enoyl → H+ + Glycerophosphoethanolamine + tetradecenoate  (cytosol)
   Genes: AOA12_RS16560 and AOA12_RS02920 and AOA12_RS18420

64. 1-octadecanoyl-sn-glycerol 3-phosphate O-acyltransferase (n-C18:0) (rxn08088_c0), EC 2.3.1.51
   2 H+ + Octadecanoyl-ACP + 1-octadecanoyl-sn-glycerol 3-phosphate → ACP + 1,2-dioctadecanoyl-sn-glycerol 3-phosphate  (cytosol)
   Genes: AOA12_RS14860 and AOA12_RS09250 and AOA12_RS13090

65. CDP-diacylglycerol synthetase (n-C18:0) (rxn08311_c0), EC 2.7.7.41
   CTP + 1,2-dioctadecanoyl-sn-glycerol 3-phosphate ⇌ PPi + H+ + CDP-1,2-dioctadecanoylglycerol  (cytosol)
   Genes: AOA12_RS10265

66. Phosphatidylserine syntase (n-C18:0) (rxn09210_c0), EC 2.7.8.8
   L-Serine + CDP-1,2-dioctadecanoylglycerol → CMP + 2 H+ + phosphatidylserine dioctadecanoyl  (cytosol)

67. Phosphatidylserine decarboxylase (n-C18:0) (rxn09202_c0), EC 4.1.1.65
   2 H+ + phosphatidylserine dioctadecanoyl → CO2 + phosphatidylethanolamine dioctadecanoyl  (cytosol)

68. 1-hexadec-7-enoyl-sn-glycerol 3-phosphate O-acyltransferase (n-C16:1) (rxn08087_c0), EC 2.3.1.51
   H+ + Hexadecenoyl-ACP + 1-hexadec-9-enoyl-sn-glycerol 3-phosphate → ACP + 1,2-dihexadec-9-enoyl-sn-glycerol 3-phosphate  (cytosol)
   Genes: AOA12_RS14860 and AOA12_RS09250 and AOA12_RS13090

69. CDP-diacylglycerol synthetase (n-C16:1) (rxn08310_c0), EC 2.7.7.41
   CTP + 1,2-dihexadec-9-enoyl-sn-glycerol 3-phosphate ⇌ PPi + H+ + CDP-1,2-dihexadec-9-enoylglycerol  (cytosol)
   Genes: AOA12_RS10265

70. Lysophospholipase L1 (2-acylglycerophosphoethanolamine, n-C18:0) (periplasm) (rxn08808_c0), EC 3.1.1.5
   H2O + H+ + L-2-Lysophosphatidylethanolamine → Glycerophosphoethanolamine + ocdca  (cytosol)
   Genes: AOA12_RS16560 and AOA12_RS02920 and AOA12_RS18420

71. Lysophospholipase L2 (2-acylglycerophosphotidate, n-C14:1) (rxn08819_c0), EC 3.1.1.5
   H2O + 2-tetradec-7-enoyl-sn-glycerol 3-phosphate → 2 H+ + Glycerol-3-phosphate + tetradecenoate  (cytosol)
   Genes: AOA12_RS16560 and AOA12_RS02920 and AOA12_RS18420

Genes: AOA12_RS16560, AOA12_RS02920, AOA12_RS18420, AOA12_RS14860, AOA12_RS09250, AOA12_RS13090, AOA12_RS10265, AOA12_RS09830, AOA12_RS04100, AOA12_RS09255, AOA12_RS14300